3-deoxy-D-manno-octulosonate biosynthesis in Achromobacter spanius

Class: Carbohydrate biosynthesis. Proteins placed by automatic annotation (unreviewed entries).

Sub-pathway: 3-deoxy-D-manno-octulosonate from D-ribulose 5-phosphate
Step 2 of 3: 3-deoxy-8-phosphooctulonate synthase (EC 2.5.1.55). Genes: kdsA (CLM73_16950, A0A2S0I9G2)
  D-arabinose 5-phosphate + phosphoenolpyruvate + H2O = 3-deoxy-alpha-D-manno-2-octulosonate-8-phosphate + phosphate [RHEA:14053]
